MapMan bin: Vesicle trafficking > post-Golgi trafficking > vesicle tethering > TRAPP-III-complex-specific components > component TRAPPC8/TRS85
Species: Brassica rapa
Database: MapMan bin assignment (PLAZA 5.0)
Identifier: 22.3.4.7.1
Parent bin: Vesicle trafficking > post-Golgi trafficking > vesicle tethering > TRAPP-III-complex-specific components

Genes assigned to this bin (2):
- BraA03t10093Z
- BraA10t44344Z
